MapMan bin: Lipid metabolism > phytosterol biosynthesis > phytosterol esterification > acyl-CoA:cholesterol acyltransferase
Species: Solanum lycopersicum
Database: MapMan bin assignment (PLAZA 5.0)
Identifier: 5.5.4.2
Parent bin: Lipid metabolism > phytosterol biosynthesis > phytosterol esterification

Genes assigned to this bin (11):
- Solyc11g012250.1
- LOC101263733 (probable long-chain-alcohol O-fatty-acyltransferase 5)
- Solyc11g012210.1
- LOC101248686 (long-chain-alcohol O-fatty-acyltransferase-like)
- LOC104645201 (acyl-CoA--sterol O-acyltransferase 1-like)
- Solyc11g012200.3
- Solyc11g012220.1
- LOC101255946 (acyl-CoA--sterol O-acyltransferase 1)
- Solyc11g012230.3
- Solyc11g012240.1
- LOC112941853 (probable long-chain-alcohol O-fatty-acyltransferase 5)
